Photosynthesis > photophosphorylation > photosystem II > repair and reassembly cycle > photoprotective factor (MPH1)
Anthoceros agrestis, MapMan bin assignment (PLAZA 5.0)

Identifier: 1.1.1.4.5
Parent bin: Photosynthesis > photophosphorylation > photosystem II > repair and reassembly cycle

Genes assigned to this bin (2):
- AagrBONN_evm.TU.Sc2ySwM_117.1283
- AagrBONN_evm.TU.Sc2ySwM_117.450
